Fatty acid biosynthesis in Cylindrobasidium torrendii FP15055 ss-10

Class: Lipid metabolism. Proteins placed by automatic annotation (unreviewed entries).

Member: very-long-chain (3R)-3-hydroxyacyl-CoA dehydratase (EC 4.2.1.134). Genes: CYLTODRAFT_385202 (A0A0D7BV43)
  a very-long-chain (3R)-3-hydroxyacyl-CoA = a very-long-chain (2E)-enoyl-CoA + H2O [RHEA:45812]
Other members. Genes: CYLTODRAFT_354196 (A0A0D7B9S1)
